Organism: Flavobacterium weaverense. Proteins placed by automatic annotation (unreviewed entries).

Other members. Genes: BC961_1654 (A0A3L9ZU72)

Pathway: L-phenylalanine degradation (amino-acid degradation) in Flavobacterium weaverense.
